One subsystem of EMBL GEMs Sphingomonas rubra CGMCC 1 9113, a genome-scale metabolic model of Sphingomonas rubra CGMCC 1 9113: 10 reactions and 11 genes.
The model file names no subsystems; reactions are grouped by the subsystem or pathway that their identifiers have in BiGG, VMH, KEGG or MetaCyc, so a group may be only a fragment of its pathway.

1. Oxoglutarate dehydrogenase (dihydrolipoamide S-succinyltransferase), EC 2.3.1.61
   Coenzyme A + S Succinyldihydrolipoamide -> Succinyl-CoA + Dihydrolipoamide  (cytosol)
   Genes: WP_093333078.1

2. Succinyl-CoA synthetase (ADP-forming), EC 6.2.1.5
   ATP + Coenzyme A + Succinate <-> ADP + Phosphate + Succinyl-CoA  (cytosol)
   Genes: WP_093332127.1 and WP_093333081.1

3. Fumarase, EC 4.2.1.2
   Fumarate + H2O <-> L-Malate  (cytosol)
   Genes: WP_093331136.1 or WP_093334026.1

4. Malate dehydrogenase, EC 1.1.1.37
   L-Malate + Nicotinamide adenine dinucleotide <-> H+ + Nicotinamide adenine dinucleotide - reduced + Oxaloacetate  (cytosol)
   Genes: WP_093332482.1 or WP_093333083.1

5. Citrate synthase, EC 2.3.3.3
   Acetyl-CoA + H2O + Oxaloacetate -> Citrate + Coenzyme A + H+  (cytosol)
   Genes: WP_093332806.1

6. Aconitase, EC 4.2.1.3
   Citrate <-> Isocitrate  (cytosol)
   Genes: WP_093333255.1

7. Aconitase (half-reaction B, Isocitrate hydro-lyase), EC 4.2.1.3
   Cis-Aconitate + H2O <-> Isocitrate  (cytosol)
   Genes: WP_093333255.1

8. Isocitrate dehydrogenase (NADP), EC 1.1.1.42
   Isocitrate + Nicotinamide adenine dinucleotide phosphate <-> 2-Oxoglutarate + CO2 + Nicotinamide adenine dinucleotide phosphate - reduced  (cytosol)
   Genes: WP_093330333.1

9. Aconitase (half-reaction A, Citrate hydro-lyase), EC 4.2.1.3
   Citrate <-> Cis-Aconitate + H2O  (cytosol)
   Genes: WP_093333255.1

10. Citrate lyase, EC 4.1.3.6
   Citrate -> Acetate + Oxaloacetate  (cytosol)
   Genes: WP_093333157.1

Subsystem: Citric Acid Cycle